Pathway: Glutathione metabolism - Mycolicibacterium smegmatis MC2 155
KEGG pathway msg00480
Organism: Mycolicibacterium smegmatis MC2 155 (Prokaryotes > Bacteria > Actinomycetota > Mycolicibacterium)
Projected from a reference pathway through KEGG orthologs, so not all of it need apply to this organism.
Class: Metabolism > Metabolism of other amino acids

## Reactions
  L-Glutamate => gamma-L-Glutamyl-L-cysteine. ATP + L-Glutamate + L-Cysteine <=> ADP + Orthophosphate + gamma-L-Glutamyl-L-cysteine (R00894, EC 6.3.2.2). Catalysed by glutamate---cysteine ligase: gshA (MSMEI_6089); glutamate---cysteine ligase / carboxylate-amine ligase: MSMEI_0817, MSMEI_3241, MSMEI_5440.
  5-Oxoproline => L-Glutamate. ATP + 5-Oxoproline + 2 H2O <=> ADP + Orthophosphate + L-Glutamate (R00251, EC 3.5.2.9). Catalysed by 5-oxoprolinase (ATP-hydrolysing) subunit A: MSMEI_3322, MSMEI_5894.
  Glutathione => Glutathione disulfide. Hydrogen peroxide + 2 Glutathione <=> Glutathione disulfide + 2 H2O (R00274, EC 1.11.1.9). Catalysed by glutathione peroxidase: MSMEI_5679.
  Glutathione => Cys-Gly + L-Glutamate. Glutathione + H2O <=> Cys-Gly + L-Glutamate (R00494, EC 3.4.19.13). Catalysed by gamma-glutamyltranspeptidase / glutathione hydrolase: MSMEI_0179, MSMEI_1427, ggtB (MSMEI_2999).
  Cys-Gly => Glycine + L-Cysteine. Cys-Gly + H2O <=> L-Cysteine + Glycine (R00899, EC 3.4.11.1, 3.4.11.2). Catalysed by leucyl aminopeptidase: MSMEI_4179; aminopeptidase N: MSMEI_4573.
  Glutathione + L-Amino acid => (5-L-Glutamyl)-L-amino acid + Cys-Gly. Glutathione + L-Amino acid <=> Cys-Gly + (5-L-Glutamyl)-L-amino acid (R01262, EC 2.3.2.2). Catalysed by gamma-glutamyltranspeptidase / glutathione hydrolase: MSMEI_0179, MSMEI_1427, ggtB.
  R-S-Glutathione => R-S-Cysteinylglycine + L-Glutamate. R-S-Glutathione + H2O <=> R-S-Cysteinylglycine + L-Glutamate (R03916, EC 2.3.2.2). Catalysed by gamma-glutamyltranspeptidase / glutathione hydrolase: MSMEI_0179, MSMEI_1427, ggtB.
  R-S-Cysteinylglycine => S-Substituted L-cysteine + Glycine. R-S-Cysteinylglycine + H2O <=> S-Substituted L-cysteine + Glycine (R04951, EC 3.4.11.1, 3.4.11.2). Catalysed by leucyl aminopeptidase: MSMEI_4179; aminopeptidase N: MSMEI_4573.
  NADP+ => NADPH. Isocitrate + NADP+ <=> 2-Oxoglutarate + CO2 + NADPH + H+ (R00267, EC 1.1.1.42). Catalysed by isocitrate dehydrogenase: icd2 (MSMEI_1615).
  NADP+ => NADPH. 6-Phospho-D-gluconate + NADP+ <=> D-Ribulose 5-phosphate + CO2 + NADPH + H+ (R01528, EC 1.1.1.44). Catalysed by 6-phosphogluconate dehydrogenase: MSMEI_0004, gnd (MSMEI_3547).
  NADP+ => NADPH. beta-D-Glucose 6-phosphate + NADP+ <=> D-Glucono-1,5-lactone 6-phosphate + NADPH + H+ (R02736, EC 1.1.1.363, 1.1.1.49). Catalysed by glucose-6-phosphate 1-dehydrogenase: MSMEI_0307, zwf (MSMEI_3023).
